PABPN1: predicted functional interactions
Reactome functional interaction network. Organism: Homo sapiens.

PABPN1 has a predicted functional interaction (classifier score) with LARP7 (0.92), PABPC4 (0.94), RBM39 (0.94), SNRNP70 (0.94), SNRPA (0.92), SYNCRIP (0.91), TARDBP (0.94), UPF1 (0.91).